Clusters of the STRING functional association network
Organism: Parageobacillus thermoglucosidasius

Bacterial chemotaxis: ALF09208.1, ALF12000.1, ALF09555.1, ALF09893.1, ALF09953.1, ALF09970.1, cheV, ALF10162.1, cheB, ALF10172.1, ALF10173.1, cheC, cheD, ALF10260.1, ALF11315.1, ALF11436.1, ALF11905.1
Taxis: ALF12000.1, cheV, ALF10162.1, cheB, ALF10172.1, ALF10173.1, cheC, cheD, ALF10260.1, ALF11315.1, ALF11436.1, ALF11905.1
CheW-like domain, and Receptor: cheV, ALF10162.1, ALF10172.1, ALF10173.1, cheC, cheD, ALF10260.1
Mixed, incl. Reverse transcriptase/Diguanylate cyclase domain, and STAS domain: ALF08682.1, rsbV, ALF08788.1, ALF08789.1, ALF08790.1, ALF08791.1, ALF09076.1, ALF09120.1, ALF09274.1, ALF09485.1, ALF09486.1, ALF09487.1, ALF09512.1, ALF09758.1, ALF09963.1, ALF10623.1, ALF10857.1, ALF10983.1, ALF10984.1, ALF10985.1, ALF12087.1, ALF11156.1, ALF11158.1, ALF11159.1, ALF11827.1
Mixed, incl. Nucleotide cyclase, and HD-GYP domain: ALF08682.1, ALF09076.1, ALF09120.1, ALF09274.1, ALF09485.1, ALF09486.1, ALF09487.1, ALF09512.1, ALF09758.1, ALF09963.1, ALF10623.1, ALF10857.1, ALF10983.1, ALF10984.1, ALF10985.1, ALF12087.1, ALF11156.1, ALF11158.1, ALF11159.1, ALF11827.1
Nucleotide cyclase, and Protoglobin: ALF09274.1, ALF09512.1, ALF09758.1, ALF09963.1, ALF10623.1, ALF10857.1, ALF12087.1, ALF11158.1, ALF11159.1, ALF11827.1
EAL domain: ALF09512.1, ALF09758.1, ALF09963.1, ALF12087.1, ALF11159.1
Sigma factor PP2C-like phosphatases, and Anti-sigma factor antagonist activity: ALF09485.1, ALF09486.1, ALF09487.1, ALF10983.1, ALF10984.1, ALF10985.1
STAS domain, and Jag, N-terminal domain superfamily: rsbV, ALF08788.1, ALF08789.1, ALF08790.1, ALF08791.1
Peptidase complex, and DNA integration: gid, xerD_2, hslV, clpY, codY
Mixed, incl. Sodium/solute symporter, conserved site, and Amino acid/polyamine transporter I: ALF09914.1, ALF09915.1, ALF09916.1, sigI, ALF09918.1
Sigma-54 interaction domain, conserved site, and Zinc finger: ALF08695.1, ALF09196.1, ALF09197.1, ALF09198.1, ALF09199.1, ALF10370.1, ALF10601.1, ALF11459.1
Phosphorelay signal transduction system, and 5TMR of 5TMR-LYT: ALF08867.1, ALF11971.1, walR, ALF09107.1, ALF09108.1, ALF09109.1, yycJ, spo0F, ALF09363.1, ALF09364.1, ALF09473.1, ALF09474.1, ALF09480.1, ALF09481.1, ALF09929.1, ALF10349.1, ALF10350.1, ALF10351.1, ALF10352.1, ALF10353.1, ALF10354.1, ALF10355.1, ALF10374.1, ALF10425.1, ALF12062.1, ALF10573.1, ALF10589.1, ALF12063.1, ALF10632.1, ALF10839.1, ALF10850.1, ALF10851.1, ALF10878.1, ALF10879.1, kinB_1, yetJ, ALF11080.1, ALF12091.1, ALF11081.1, ALF11082.1, ALF11083.1, ALF11157.1, ALF11220.1, ALF11221.1, ALF11268.1, ALF11269.1, ALF11593.1, ALF11784.1, ALF11785.1
Phosphorelay signal transduction system, and 5TMR of 5TMR-LYT: ALF08867.1, ALF11971.1, walR, ALF09107.1, ALF09108.1, ALF09109.1, yycJ, spo0F, ALF09363.1, ALF09364.1, ALF09473.1, ALF09474.1, ALF09480.1, ALF09481.1, ALF09929.1, ALF10374.1, ALF10425.1, ALF12062.1, ALF10573.1, ALF10589.1, ALF12063.1, ALF10632.1, ALF10839.1, ALF10850.1, ALF10851.1, ALF10878.1, ALF10879.1, kinB_1, yetJ, ALF11080.1, ALF12091.1, ALF11081.1, ALF11082.1, ALF11083.1, ALF11157.1, ALF11220.1, ALF11221.1, ALF11268.1, ALF11269.1, ALF11593.1, ALF11784.1, ALF11785.1
Two-component regulatory system, and His Kinase A (phosphoacceptor) domain: walR, ALF09107.1, ALF09108.1, ALF09109.1, yycJ, spo0F, ALF09363.1, ALF09364.1, ALF09473.1, ALF09474.1, ALF09480.1, ALF09481.1, ALF09929.1, ALF10425.1, ALF10632.1, ALF10839.1, ALF10850.1, ALF10851.1, kinB_1, yetJ, ALF11080.1, ALF12091.1, ALF11081.1, ALF11082.1, ALF11083.1, ALF11220.1, ALF11221.1, ALF11268.1, ALF11269.1, ALF11593.1, ALF11784.1, ALF11785.1
His Kinase A (phosphoacceptor) domain, and OmpR/PhoB-type DNA-binding domain: walR, ALF09107.1, ALF09108.1, ALF09109.1, yycJ, spo0F, ALF09363.1, ALF09364.1, ALF09473.1, ALF09474.1, ALF09480.1, ALF09481.1, ALF09929.1, ALF10425.1, ALF10632.1, ALF10839.1, ALF10850.1, ALF10851.1, kinB_1, ALF11082.1, ALF11220.1, ALF11221.1, ALF11268.1, ALF11269.1, ALF11593.1, ALF11784.1, ALF11785.1
His Kinase A (phosphoacceptor) domain, and OmpR/PhoB-type DNA-binding domain: spo0F, ALF09363.1, ALF09364.1, ALF09473.1, ALF09474.1, ALF09480.1, ALF09481.1, ALF09929.1, ALF10425.1, ALF10632.1, ALF10839.1, ALF10850.1, ALF10851.1, kinB_1, ALF11082.1, ALF11220.1, ALF11221.1, ALF11268.1, ALF11269.1, ALF11593.1, ALF11784.1, ALF11785.1
Two-component regulatory system, and Signal transduction histidine kinase-related protein, C-terminal: spo0F, ALF09363.1, ALF09364.1, ALF09473.1, ALF09474.1, ALF09480.1, ALF09481.1, ALF09929.1, ALF10425.1, ALF10839.1, ALF11082.1, ALF11220.1, ALF11221.1, ALF11268.1, ALF11269.1, ALF11784.1, ALF11785.1
Two-component regulatory system: ALF09363.1, ALF09364.1, ALF09480.1, ALF09481.1, ALF10839.1, ALF11082.1, ALF11220.1, ALF11221.1, ALF11268.1, ALF11269.1
Two-component regulatory system: ALF09480.1, ALF09481.1, ALF11082.1, ALF11220.1, ALF11221.1
Mixed, incl. Cache 3/Cache 2 fusion domain, and PAS fold-4: spo0F, ALF09473.1, ALF09474.1, ALF09929.1, ALF10425.1
Mixed, incl. ArlS, sensor domain, and tRNA 3-trailer cleavage: walR, ALF09107.1, ALF09108.1, ALF09109.1, yycJ
WD40/YVTN repeat-like-containing domain superfamily, and Two-component regulatory system: yetJ, ALF11080.1, ALF12091.1, ALF11081.1, ALF11083.1
Mixed, incl. Methylthiotransferase, and Positive regulation of gene expression: mtaB, ALF11574.1, prmA, ALF12117.1, lepA
Histidine kinase, and Helix_turn_helix, arabinose operon control protein: ALF08867.1, ALF11971.1, ALF12062.1, ALF10573.1, ALF10589.1, ALF12063.1
Mixed, incl. OmpR/PhoB-type DNA-binding domain, and Lipoprotein: ALF10350.1, ALF10351.1, ALF10352.1, ALF10353.1, ALF10354.1
Mixed, incl. Transcription regulator LuxR, C-terminal, and Histidine kinase: degU, ALF08772.1, ALF09122.1, ALF09123.1, ALF09124.1, ALF09125.1, ALF09126.1, ALF09248.1, ALF11987.1, ALF09296.1, ALF09400.1, ALF09401.1, ALF09402.1, ALF09484.1, ALF10358.1, ALF10359.1, ALF10688.1, ALF11257.1, ALF11271.1, gerE
Transcription regulator LuxR, C-terminal, and Histidine kinase: degU, ALF08772.1, ALF11987.1, ALF09296.1, ALF09400.1, ALF09401.1, ALF09402.1, ALF09484.1, ALF10358.1, ALF10359.1, gerE
Helix_turn_helix, Lux Regulon, and Protein phosphatase: degU, ALF08772.1, ALF11987.1, ALF09296.1, ALF09484.1
Mixed, incl. PspA/IM30, and Histidine kinase: ALF09122.1, ALF09123.1, ALF09124.1, ALF09125.1, ALF09126.1
Mixed, incl. Horizontal gene transfer, and Pilus organization: ALF08766.1, ALF08767.1, ALF08768.1, ALF08769.1, ALF11963.1, ALF10019.1, ALF10141.1, ALF11507.1, ALF11508.1, ALF11509.1, ALF11510.1, ALF11511.1, ALF11512.1, ALF11513.1, ALF11514.1, ALF11515.1, ALF11516.1, ALF11583.1, ALF11675.1, ALF11676.1, ALF11677.1, ALF11678.1, ALF11679.1, ALF11680.1, ALF11681.1, ALF11682.1, ALF11683.1, ALF11684.1, ALF11685.1, ALF11686.1, ALF11687.1, ALF11688.1, ALF11689.1, ALF11690.1, ALF11887.1, ALF11888.1
Mixed, incl. Horizontal gene transfer, and Pilus organization: ALF08769.1, ALF11963.1, ALF10141.1, ALF11507.1, ALF11508.1, ALF11509.1, ALF11510.1, ALF11511.1, ALF11512.1, ALF11513.1, ALF11514.1, ALF11515.1, ALF11516.1, ALF11583.1, ALF11675.1, ALF11676.1, ALF11677.1, ALF11678.1, ALF11679.1, ALF11680.1, ALF11681.1, ALF11682.1, ALF11683.1, ALF11684.1, ALF11685.1, ALF11686.1, ALF11687.1, ALF11688.1, ALF11689.1, ALF11690.1
Horizontal gene transfer, and Pilus organization: ALF08769.1, ALF11963.1, ALF10141.1, ALF11583.1, ALF11675.1, ALF11676.1, ALF11677.1, ALF11678.1, ALF11679.1, ALF11680.1, ALF11681.1, ALF11682.1, ALF11683.1, ALF11684.1, ALF11685.1, ALF11686.1, ALF11687.1, ALF11688.1, ALF11689.1, ALF11690.1
Mixed, incl. Pilus organization, and Protein transport across the cell outer membrane: ALF11676.1, ALF11677.1, ALF11678.1, ALF11679.1, ALF11680.1, ALF11681.1, ALF11682.1, ALF11683.1, ALF11684.1, ALF11685.1, ALF11686.1, ALF11687.1, ALF11688.1, ALF11689.1, ALF11690.1
Pilus organization, and Establishment of competence for transformation: ALF11676.1, ALF11677.1, ALF11678.1, ALF11679.1, ALF11680.1, ALF11681.1, ALF11682.1, ALF11683.1, ALF11684.1, ALF11685.1
Establishment of competence for transformation: ALF11676.1, ALF11680.1, ALF11681.1, ALF11682.1, ALF11684.1
RelA/SpoT, and Ribonucleoside-diphosphate reductase complex: ALF09672.1, ALF09673.1, ALF09849.1, ALF10475.1, ndk, relA
Mixed, incl. Prokaryotic N-terminal methylation motif, and GspF/PilC family: ALF11507.1, ALF11508.1, ALF11509.1, ALF11510.1, ALF11511.1, ALF11512.1, ALF11513.1, ALF11514.1, ALF11515.1, ALF11516.1
Prokaryotic N-terminal methylation motif, and GspF/PilC family: ALF11510.1, ALF11512.1, ALF11513.1, ALF11514.1, ALF11515.1
Mixed, incl. Type III secretion system substrate exporter, C-terminal, and FMN-binding split barrel: ALF08766.1, ALF08767.1, ALF08768.1, ALF10019.1, ALF11887.1, ALF11888.1
